A KEGG organism pathway
Organism: Stutzerimonas degradans (Prokaryotes > Bacteria > other Gammaproteobacteria > Stutzerimonas)
Genes are placed on KEGG's reference pathway by orthology. The organism may not use every step.

[Reaction sequence 1]
Step 1: L-Glutamate => L-Glutamyl 5-phosphate. ATP + L-Glutamate <=> ADP + L-Glutamyl 5-phosphate (R00239, EC 2.7.2.11). Catalysed by glutamate 5-kinase: GOM96_13890.
Step 2: L-Glutamyl 5-phosphate => L-Glutamate 5-semialdehyde. L-Glutamate 5-semialdehyde + Orthophosphate + NADP+ <=> L-Glutamyl 5-phosphate + NADPH + H+ (R03313, EC 1.2.1.41). Catalysed by glutamate-5-semialdehyde dehydrogenase: GOM96_08150.
Step 3: L-Glutamate 5-semialdehyde <=> (S)-1-Pyrroline-5-carboxylate. L-Glutamate 5-semialdehyde <=> (S)-1-Pyrroline-5-carboxylate + H2O (R03314). Non-enzymatic.
Step 4: (S)-1-Pyrroline-5-carboxylate <=> L-Proline. L-Proline + NADP+ <=> (S)-1-Pyrroline-5-carboxylate + NADPH + H+ (R01251, EC 1.5.1.2). Catalysed by pyrroline-5-carboxylate reductase: GOM96_11890.

[Reaction sequence 2]
Step 1: L-Proline => (S)-1-Pyrroline-5-carboxylate. L-Proline + Quinone <=> (S)-1-Pyrroline-5-carboxylate + Hydroquinone (R01253, EC 1.5.5.2). Catalysed by RHH-type transcriptional regulator, proline utilization regulon repressor / proline dehydrogenase / delta 1-pyrroline-5-carboxylate dehydrogenase: putA (GOM96_06175).
Step 2: (S)-1-Pyrroline-5-carboxylate <=> L-Glutamate 5-semialdehyde. L-Glutamate 5-semialdehyde <=> (S)-1-Pyrroline-5-carboxylate + H2O (R03314). Non-enzymatic.
Step 3: L-Glutamate 5-semialdehyde => L-Glutamate. L-Glutamate 5-semialdehyde + NADP+ + H2O <=> L-Glutamate + NADPH + H+ (R13148, EC 1.2.1.88). Catalysed by RHH-type transcriptional regulator, proline utilization regulon repressor / proline dehydrogenase / delta 1-pyrroline-5-carboxylate dehydrogenase: putA.

[Reaction sequence 3 (genes listed for only part of it)]
Step 1: L-Arginine => Agmatine. L-Arginine <=> Agmatine + CO2 (R00566, EC 4.1.1.19). Catalysed by arginine decarboxylase: GOM96_02410; arginine decarboxylase: speA (GOM96_13980).
Step 2: Agmatine => Putrescine. Reaction R01157. No gene is listed for this step.
Step 3: New starting compound: S-Adenosyl-L-methionine => S-Adenosylmethioninamine. Reaction R00178. No gene is listed for this step.
Step 4: S-Adenosylmethioninamine + Putrescine => Spermidine. S-Adenosylmethioninamine + Putrescine <=> 5'-Methylthioadenosine + Spermidine (R01920, EC 2.5.1.16). Catalysed by spermidine synthase: speE (GOM96_01015).

[Further reactions]
N2-Succinyl-L-ornithine => N-Succinyl-L-glutamate 5-semialdehyde. N2-Succinyl-L-ornithine + 2-Oxoglutarate <=> N-Succinyl-L-glutamate 5-semialdehyde + L-Glutamate (R04217, EC 2.6.1.81). Catalysed by succinylornithine aminotransferase: astC (GOM96_03760).
gamma-L-Glutamylputrescine => gamma-Glutamyl-gamma-aminobutyraldehyde. gamma-L-Glutamylputrescine + H2O + Oxygen <=> gamma-Glutamyl-gamma-aminobutyraldehyde + Ammonia + Hydrogen peroxide (R07415, EC 1.4.3.-). Catalysed by gamma-glutamylputrescine oxidase: GOM96_12370, GOM96_03115.
(S)-1-Pyrroline-5-carboxylate <=> L-Proline. L-Proline + NAD+ <=> (S)-1-Pyrroline-5-carboxylate + NADH + H+ (R01248, EC 1.5.1.2). Catalysed by pyrroline-5-carboxylate reductase: GOM96_11890.
L-Ornithine => Putrescine. L-Ornithine <=> Putrescine + CO2 (R00670, EC 4.1.1.17). Catalysed by ornithine decarboxylase: GOM96_14045.
4-Guanidinobutanal => 4-Guanidinobutanoate. 4-Guanidinobutanal + NAD+ + H2O <=> 4-Guanidinobutanoate + NADH + H+ (R03177, EC 1.2.1.54). Catalysed by 4-guanidinobutyraldehyde dehydrogenase / NAD-dependent aldehyde dehydrogenase: GOM96_09875.
Agmatine => N-Carbamoylputrescine. Agmatine + H2O <=> N-Carbamoylputrescine + Ammonia (R01416, EC 3.5.3.12). Catalysed by agmatine deiminase: aguA (GOM96_09815).
N-Carbamoylputrescine => Putrescine. N-Carbamoylputrescine + H2O <=> Putrescine + CO2 + Ammonia (R01152, EC 3.5.1.53). Catalysed by N-carbamoylputrescine amidase: aguB (GOM96_09810).
4-Aminobutyraldehyde => 4-Aminobutanoate. 4-Aminobutyraldehyde + NAD+ + H2O <=> 4-Aminobutanoate + NADH + H+ (R02549, EC 1.2.1.-). Catalysed by 4-guanidinobutyraldehyde dehydrogenase / NAD-dependent aldehyde dehydrogenase: GOM96_09875.
Putrescine => 4-Aminobutyraldehyde. Putrescine + Pyruvate <=> 4-Aminobutyraldehyde + L-Alanine (R08714, EC 2.6.1.113). Catalysed by putrescine---pyruvate transaminase: GOM96_09790.
Carboxyspermidine => Spermidine. Carboxyspermidine <=> Spermidine + CO2 (R09081, EC 4.1.1.96). Catalysed by carboxynorspermidine decarboxylase: GOM96_06710.
Creatinine => N-Methylhydantoin. Creatinine + H2O <=> N-Methylhydantoin + Ammonia (R02922, EC 3.5.4.21). Catalysed by cytosine/creatinine deaminase: codA (GOM96_13590).
N-Methylhydantoin <=> N-Carbamoylsarcosine. ATP + N-Methylhydantoin + 2 H2O <=> ADP + Orthophosphate + N-Carbamoylsarcosine (R03187, EC 3.5.2.14). Catalysed by N-methylhydantoinase A: GOM96_02860; N-methylhydantoinase B: GOM96_02865.
L-Glutamate 5-semialdehyde => L-Glutamate. L-Glutamate 5-semialdehyde + NAD+ + H2O <=> L-Glutamate + NADH + H+ (R00245, EC 1.2.1.88). Catalysed by RHH-type transcriptional regulator, proline utilization regulon repressor / proline dehydrogenase / delta 1-pyrroline-5-carboxylate dehydrogenase: putA.
(S)-1-Pyrroline-5-carboxylate => L-Glutamate. (S)-1-Pyrroline-5-carboxylate + NAD+ + 2 H2O <=> L-Glutamate + NADH + H+ (R00707, EC 1.2.1.88). Catalysed by RHH-type transcriptional regulator, proline utilization regulon repressor / proline dehydrogenase / delta 1-pyrroline-5-carboxylate dehydrogenase: putA.
L-1-Pyrroline-3-hydroxy-5-carboxylate => Hydroxyproline. Hydroxyproline + NAD+ <=> L-1-Pyrroline-3-hydroxy-5-carboxylate + NADH + H+ (R03291, EC 1.5.1.2). Catalysed by pyrroline-5-carboxylate reductase: GOM96_11890.
L-1-Pyrroline-3-hydroxy-5-carboxylate => Hydroxyproline. Hydroxyproline + NADP+ <=> L-1-Pyrroline-3-hydroxy-5-carboxylate + NADPH + H+ (R03293, EC 1.5.1.2). Catalysed by pyrroline-5-carboxylate reductase: GOM96_11890.
L-4-Hydroxyglutamate semialdehyde => L-erythro-4-Hydroxyglutamate. L-erythro-4-Hydroxyglutamate + NADH + H+ <=> L-4-Hydroxyglutamate semialdehyde + NAD+ + H2O (R05051, EC 1.2.1.88). Catalysed by RHH-type transcriptional regulator, proline utilization regulon repressor / proline dehydrogenase / delta 1-pyrroline-5-carboxylate dehydrogenase: putA.
L-erythro-4-Hydroxyglutamate => (4R)-4-Hydroxy-2-oxoglutarate. L-erythro-4-Hydroxyglutamate + 2-Oxoglutarate <=> (4R)-4-Hydroxy-2-oxoglutarate + L-Glutamate (R05052, EC 2.6.1.1). Catalysed by aspartate aminotransferase: GOM96_14190.
L-1-Pyrroline-3-hydroxy-5-carboxylate => L-erythro-4-Hydroxyglutamate. L-1-Pyrroline-3-hydroxy-5-carboxylate + NAD+ + 2 H2O <=> L-erythro-4-Hydroxyglutamate + NADH + H+ (R04444, EC 1.2.1.88). Catalysed by RHH-type transcriptional regulator, proline utilization regulon repressor / proline dehydrogenase / delta 1-pyrroline-5-carboxylate dehydrogenase: putA.
L-1-Pyrroline-3-hydroxy-5-carboxylate => L-erythro-4-Hydroxyglutamate. L-1-Pyrroline-3-hydroxy-5-carboxylate + NADP+ + 2 H2O <=> L-erythro-4-Hydroxyglutamate + NADPH + H+ (R04445, EC 1.2.1.88). Catalysed by RHH-type transcriptional regulator, proline utilization regulon repressor / proline dehydrogenase / delta 1-pyrroline-5-carboxylate dehydrogenase: putA.
Peptide => L-Proline. Peptide + H2O <=> L-Proline + Peptide (R00135, EC 3.4.11.5). Catalysed by proline iminopeptidase: pip (GOM96_09020).
Carboxynorspermidine => Norspermidine. Carboxynorspermidine <=> Norspermidine + CO2 (R09082, EC 4.1.1.96). Catalysed by carboxynorspermidine decarboxylase: GOM96_06710.

This pathway is Arginine and proline metabolism - Stutzerimonas degradans.
KEGG pathway sdeg00330
Class: Metabolism > Amino acid metabolism

[Modules complete in this genome]
Proline biosynthesis, glutamate => proline (M00015)
Proline degradation, proline => glutamate (M00970)
